AGORA2 Erysipelatoclostridium ramosum ERR2221231: Plant polysaccharide degradation
Organism: Erysipelatoclostridium ramosum ERR2221231
8 reactions and 7 genes.

- 2 H2O + Kestose (2 fru, 1 glc inulin-type fructo-oligosaccharide) → 2 D-Fructose + D-glucose in the extracellular space. Beta-2-1 fructan degradation, extracellular (EC 3.2.1.65), no gene assigned.
- 4 H2O + Kestopentaose (4 fru, 1 glc inulin-type fructo-oligosaccharide) → 4 D-Fructose + D-glucose in the extracellular space. Beta-2-1 fructan degradation, extracellular (EC 3.2.1.65), no gene assigned.
- 3 H2O + Kestotetraose (3 fru, 1 glc inulin-type fructo-oligosaccharide) → 3 D-Fructose + D-glucose in the extracellular space. Beta-2-1 fructan degradation, extracellular (EC 3.2.1.65), no gene assigned.
- H2O + Stachyose ⇌ D-Galactose + Raffinose in the cytosol. a-galactosidase (stachyose) (EC 3.2.1.22), encoded by ERR2221231.contigs.RAST.CDS.668 or ERR2221231.contigs.RAST.CDS.3213 or ERR2221231.contigs.RAST.CDS.1357 or ERR2221231.contigs.RAST.CDS.3212.
- H2O + Raffinose → D-Galactose + Sucrose in the cytosol. Raffinose galactohydrolase (EC 3.2.1.22), encoded by ERR2221231.contigs.RAST.CDS.668 or ERR2221231.contigs.RAST.CDS.3213 or ERR2221231.contigs.RAST.CDS.1357 or ERR2221231.contigs.RAST.CDS.3212.
- H2O + Sucrose → D-Fructose + D-glucose in the cytosol. sucrose hydrolyzing enzyme (EC 3.2.1.26), encoded by ERR2221231.contigs.RAST.CDS.3137.
- H2O + Raffinose → D-Fructose + Melibiose in the cytosol. raffinose hydrolyzing enzyme (EC 3.2.1.26), encoded by ERR2221231.contigs.RAST.CDS.1624 or ERR2221231.contigs.RAST.CDS.868.
- H2O + Melibiose → D-Galactose + D-glucose in the cytosol. a-galactosidase (melibiose) (EC 3.2.1.22), encoded by ERR2221231.contigs.RAST.CDS.3212 or ERR2221231.contigs.RAST.CDS.1357 or ERR2221231.contigs.RAST.CDS.668 or ERR2221231.contigs.RAST.CDS.3213.

Genes: ERR2221231.contigs.RAST.CDS.3212, ERR2221231.contigs.RAST.CDS.1357, ERR2221231.contigs.RAST.CDS.668, ERR2221231.contigs.RAST.CDS.3213, ERR2221231.contigs.RAST.CDS.1624, ERR2221231.contigs.RAST.CDS.868, ERR2221231.contigs.RAST.CDS.3137